Hydrogen sulfide biosynthesis in Tsukamurella asaccharolytica

Class: Sulfur metabolism. Proteins placed by automatic annotation (unreviewed entries).

Sub-pathway: sulfite from sulfate
Step 1 of 3: sulfate adenylyltransferase (EC 2.7.7.4); adenylyl-sulfate kinase (EC 2.7.1.25). Genes: cysC (FK529_12805, A0A5C5R9M6), cysC (FK529_00245, A0A5C5RDL3)
  sulfate + ATP + H(+) = adenosine 5'-phosphosulfate + diphosphate [RHEA:18133]
  adenosine 5'-phosphosulfate + ATP = 3'-phosphoadenylyl sulfate + ADP + H(+) [RHEA:24152]
